D-gluconate degradation in Trichinella patagoniensis

Class: Carbohydrate acid metabolism. Proteins placed by automatic annotation (unreviewed entries).

Member: gluconokinase (EC 2.7.1.12). Genes: idnk (T12_1326, A0A0V1A4D3)
  D-gluconate + ATP = 6-phospho-D-gluconate + ADP + H(+) [RHEA:19433]
